# Folate biosynthesis - Pseudoalteromonas marina
KEGG pathway pmaa00790
Organism: Pseudoalteromonas marina (Prokaryotes > Bacteria > other Gammaproteobacteria > Pseudoalteromonas)
The steps and any description are KEGG's general ones. This genome's genes are matched to them by orthology.
Class: Metabolism > Metabolism of cofactors and vitamins

## Tetrahydrofolate biosynthesis, GTP => THF (module M00126, complete in this genome)
(1) GTP => Formamidopyrimidine nucleoside triphosphate. GTP + H2O <=> Formamidopyrimidine nucleoside triphosphate (R00428, EC 3.5.4.16). Catalysed by GTP cyclohydrolase IA: folE (CPA52_00455); GTP cyclohydrolase IB: CPA52_02920.
(2) Formamidopyrimidine nucleoside triphosphate => 2,5-Diaminopyrimidine nucleoside triphosphate. Formamidopyrimidine nucleoside triphosphate + H2O <=> 2,5-Diaminopyrimidine nucleoside triphosphate + Formate (R05046, EC 3.5.4.16). Catalysed by GTP cyclohydrolase IA: folE; GTP cyclohydrolase IB: CPA52_02920.
(3) 2,5-Diaminopyrimidine nucleoside triphosphate <=> 2,5-Diamino-6-(5'-triphosphoryl-3',4'-trihydroxy-2'-oxopentyl)-amino-4-oxopyrimidine (R05048, EC 3.5.4.16). Catalysed by GTP cyclohydrolase IA: folE; GTP cyclohydrolase IB: CPA52_02920.
(4) 2,5-Diamino-6-(5'-triphosphoryl-3',4'-trihydroxy-2'-oxopentyl)-amino-4-oxopyrimidine => 7,8-Dihydroneopterin 3'-triphosphate. 7,8-Dihydroneopterin 3'-triphosphate + H2O <=> 2,5-Diamino-6-(5'-triphosphoryl-3',4'-trihydroxy-2'-oxopentyl)-amino-4-oxopyrimidine (R04639, EC 3.5.4.16). Catalysed by GTP cyclohydrolase IA: folE; GTP cyclohydrolase IB: CPA52_02920.
(5) 7,8-Dihydroneopterin 3'-triphosphate => Dihydroneopterin phosphate. Reaction R04638. No gene is listed for this step.
(6) Dihydroneopterin phosphate => 7,8-Dihydroneopterin. Reaction R04621. No gene is listed for this step.
* Alternative to steps 5-6: 7,8-Dihydroneopterin 3'-triphosphate => 7,8-Dihydroneopterin. 7,8-Dihydroneopterin 3'-triphosphate + 3 H2O <=> 7,8-Dihydroneopterin + 3 Orthophosphate (R04620, EC 3.1.3.1). Catalysed by alkaline phosphatase: CPA52_00250, CPA52_00255; alkaline phosphatase D: CPA52_06080.
(7) 7,8-Dihydroneopterin => 6-(Hydroxymethyl)-7,8-dihydropterin. 7,8-Dihydroneopterin <=> Glycolaldehyde + 6-(Hydroxymethyl)-7,8-dihydropterin (R03504, EC 4.1.2.25). Catalysed by 7,8-dihydroneopterin aldolase/epimerase/oxygenase: folB (CPA52_03685).
(8) 6-(Hydroxymethyl)-7,8-dihydropterin => 6-Hydroxymethyl-7,8-dihydropterin diphosphate. ATP + 6-(Hydroxymethyl)-7,8-dihydropterin <=> AMP + 6-Hydroxymethyl-7,8-dihydropterin diphosphate (R03503, EC 2.7.6.3). Catalysed by 2-amino-4-hydroxy-6-hydroxymethyldihydropteridine diphosphokinase: folK (CPA52_03690), folK (CPA52_12700).
(9) From the product of step 7: 6-(Hydroxymethyl)-7,8-dihydropterin => Dihydropteroate. 6-(Hydroxymethyl)-7,8-dihydropterin + 4-Aminobenzoate <=> Dihydropteroate + H2O (R03066, EC 2.5.1.15). Catalysed by dihydropteroate synthase: folP (CPA52_04810).
(10) From the product of step 8: 6-Hydroxymethyl-7,8-dihydropterin diphosphate => Dihydropteroate. 6-Hydroxymethyl-7,8-dihydropterin diphosphate + 4-Aminobenzoate <=> Diphosphate + Dihydropteroate (R03067, EC 2.5.1.15). Catalysed by dihydropteroate synthase: folP.
(11) Dihydropteroate => Dihydrofolate. ATP + Dihydropteroate + L-Glutamate <=> ADP + Orthophosphate + Dihydrofolate (R02237, EC 6.3.2.12, 6.3.2.17). Catalysed by dihydrofolate synthase / folylpolyglutamate synthase: CPA52_04880.
(12) Dihydrofolate <=> Tetrahydrofolate. Tetrahydrofolate + NAD+ <=> Dihydrofolate + NADH + H+ (R00936, EC 1.5.1.3). Catalysed by dihydrofolate reductase: CPA52_02150; dihydromonapterin reductase / dihydrofolate reductase: CPA52_00460. Alternatively: Tetrahydrofolate + NADP+ <=> Dihydrofolate + NADPH + H+ (R00939, EC 1.5.1.3). Catalysed by dihydrofolate reductase: CPA52_02150; dihydromonapterin reductase / dihydrofolate reductase: CPA52_00460.

## Molybdenum cofactor biosynthesis, GTP => molybdenum cofactor (module M00880, complete in this genome)
(1) GTP => (8S)-3',8-Cyclo-7,8-dihydroguanosine 5'-triphosphate. GTP + S-Adenosyl-L-methionine + Reduced acceptor <=> (8S)-3',8-Cyclo-7,8-dihydroguanosine 5'-triphosphate + 5'-Deoxyadenosine + L-Methionine + Acceptor (R09394, EC 4.1.99.22). Catalysed by GTP 3',8-cyclase: CPA52_09425.
(2) (8S)-3',8-Cyclo-7,8-dihydroguanosine 5'-triphosphate => Precursor Z. (8S)-3',8-Cyclo-7,8-dihydroguanosine 5'-triphosphate + H2O <=> Precursor Z + Diphosphate (R11372, EC 4.6.1.17). Catalysed by cyclic pyranopterin monophosphate synthase: moaC (CPA52_09410).
(3) Precursor Z => Molybdopterin. Precursor Z + 2 Thiocarboxy-[sulfur-carrier protein] <=> Molybdopterin + 2 Sulfur-carrier protein (R09395, EC 2.8.1.12). Catalysed by molybdopterin synthase catalytic subunit: CPA52_09400.
(4) Molybdopterin => Adenylated molybdopterin. ATP + Molybdopterin <=> Diphosphate + Adenylated molybdopterin (R09726, EC 2.7.7.75). Catalysed by molybdopterin adenylyltransferase: moaB (CPA52_09415).
(5) Adenylated molybdopterin => Molybdoenzyme molybdenum cofactor. Adenylated molybdopterin + Molybdate <=> Molybdoenzyme molybdenum cofactor + AMP + H2O (R09735, EC 2.10.1.1). Catalysed by molybdopterin molybdotransferase: CPA52_09475.

## PreQ1 biosynthesis, GTP => 7-Aminomethyl-7-deazaguanine (module M00988, partly present)
(1) GTP => Formamidopyrimidine nucleoside triphosphate. Reaction R00428 (folE, CPA52_02920), as in step 1 of module M00126.
(2) Formamidopyrimidine nucleoside triphosphate => 2,5-Diaminopyrimidine nucleoside triphosphate. Reaction R05046 (folE, CPA52_02920), as in step 2 of module M00126.
(3) 2,5-Diaminopyrimidine nucleoside triphosphate => 2,5-Diamino-6-(5'-triphosphoryl-3',4'-trihydroxy-2'-oxopentyl)-amino-4-oxopyrimidine. Reaction R05048 (folE, CPA52_02920), as in step 3 of module M00126.
(4) 2,5-Diamino-6-(5'-triphosphoryl-3',4'-trihydroxy-2'-oxopentyl)-amino-4-oxopyrimidine => 7,8-Dihydroneopterin 3'-triphosphate. Reaction R04639 (folE, CPA52_02920), as in step 4 of module M00126.
(5) 7,8-Dihydroneopterin 3'-triphosphate => 6-Carboxy-5,6,7,8-tetrahydropterin. Reaction R09959. No gene is listed for this step.
(6) 6-Carboxy-5,6,7,8-tetrahydropterin => 7-Carboxy-7-carbaguanine. 6-Carboxy-5,6,7,8-tetrahydropterin <=> 7-Carboxy-7-carbaguanine + Ammonia (R10002, EC 4.3.99.3). Catalysed by 7-carboxy-7-deazaguanine synthase: CPA52_10220.
(7) 7-Carboxy-7-carbaguanine => 7-Cyano-7-carbaguanine. 2 ATP + Ammonia + 7-Carboxy-7-carbaguanine <=> 2 AMP + 2 Diphosphate + 7-Cyano-7-carbaguanine (R09978, EC 6.3.4.20). Catalysed by 7-cyano-7-deazaguanine synthase: queC (CPA52_10225).
(8) 7-Cyano-7-carbaguanine => 7-Aminomethyl-7-carbaguanine. 7-Aminomethyl-7-carbaguanine + 2 NADP+ <=> 7-Cyano-7-carbaguanine + 2 NADPH + 2 H+ (R07605, EC 1.7.1.13). Catalysed by 7-cyano-7-deazaguanine reductase: queF (CPA52_05445).

## Further reactions
* GTP => 2,5-Diamino-6-(5-phospho-D-ribosylamino)pyrimidin-4(3H)-one. GTP + 4 H2O <=> Formate + 2,5-Diamino-6-(5-phospho-D-ribosylamino)pyrimidin-4(3H)-one + 2 Orthophosphate (R00425, EC 3.5.4.25). Catalysed by GTP cyclohydrolase II: CPA52_02830; 3,4-dihydroxy 2-butanone 4-phosphate synthase / GTP cyclohydrolase II: ribB (CPA52_03430).
* 7,8-Dihydroneopterin 3'-triphosphate <=> 7,8-Dihydromonapterin 3'-triphosphate (R11082, EC 5.1.99.7). Catalysed by D-erythro-7,8-dihydroneopterin triphosphate epimerase: CPA52_00450.
* 7,8-Dihydroneopterin => 7,8-Dihydroxanthopterin. 7,8-Dihydroneopterin + Oxygen <=> 7,8-Dihydroxanthopterin + Formate + Glycolaldehyde (R11037, EC 1.13.11.81). Catalysed by 7,8-dihydroneopterin aldolase/epimerase/oxygenase: folB.
* 7,8-Dihydroneopterin <=> 7,8-Dihydromonapterin (R11073, EC 5.1.99.8). Catalysed by 7,8-dihydroneopterin aldolase/epimerase/oxygenase: folB.
* 7,8-Dihydromonapterin => 5,6,7,8-Tetrahydromonapterin. 5,6,7,8-Tetrahydromonapterin + NADP+ <=> 7,8-Dihydromonapterin + NADPH + H+ (R11019, EC 1.5.1.50). Catalysed by dihydromonapterin reductase / dihydrofolate reductase: CPA52_00460.
* Dihydrofolate <=> Folate. Dihydrofolate + NAD+ <=> Folate + NADH + H+ (R02235, EC 1.5.1.3). Catalysed by dihydrofolate reductase: CPA52_02150.
* Folate => Tetrahydrofolate. Tetrahydrofolate + 2 NAD+ <=> Folate + 2 NADH + 2 H+ (R00937, EC 1.5.1.3). Catalysed by dihydrofolate reductase: CPA52_02150.
* Tetrahydrofolate <=> THF-L-glutamate. ATP + Tetrahydrofolate + L-Glutamate <=> ADP + Orthophosphate + THF-L-glutamate (R00942, EC 6.3.2.17). Catalysed by dihydrofolate synthase / folylpolyglutamate synthase: CPA52_04880.
* Folate => Tetrahydrofolate. Tetrahydrofolate + 2 NADP+ <=> Folate + 2 NADPH + 2 H+ (R00940, EC 1.5.1.3). Catalysed by dihydrofolate reductase: CPA52_02150.
* Dihydrofolate <=> Folate. Dihydrofolate + NADP+ <=> Folate + NADPH + H+ (R02236, EC 1.5.1.3). Catalysed by dihydrofolate reductase: CPA52_02150.
* Tetrahydrobiopterin => 4a-Hydroxytetrahydrobiopterin. L-Phenylalanine + Tetrahydrobiopterin + Oxygen <=> L-Tyrosine + 4a-Hydroxytetrahydrobiopterin (R07211, EC 1.14.16.1). Catalysed by phenylalanine-4-hydroxylase: CPA52_05060.
* 4a-Hydroxytetrahydrobiopterin => Dihydrobiopterin. 4a-Hydroxytetrahydrobiopterin <=> Dihydrobiopterin + H2O (R04734, EC 4.2.1.96). Catalysed by 4a-hydroxytetrahydrobiopterin dehydratase: CPA52_05065.
* 7,8-Dihydrobiopterin => Tetrahydrobiopterin. Tetrahydrobiopterin + NADP+ <=> 7,8-Dihydrobiopterin + NADPH + H+ (R11765, EC 1.5.1.3). Catalysed by dihydrofolate reductase: CPA52_02150.
* Molybdoenzyme molybdenum cofactor => Guanylyl molybdenum cofactor. Molybdoenzyme molybdenum cofactor + GTP <=> Guanylyl molybdenum cofactor + Diphosphate (R11581, EC 2.7.7.77). Catalysed by molybdenum cofactor guanylyltransferase: CPA52_09420.
* Chorismate => 4-Amino-4-deoxychorismate. Chorismate + L-Glutamine <=> 4-Amino-4-deoxychorismate + L-Glutamate (R01716, EC 2.6.1.85). Catalysed by para-aminobenzoate synthetase component I: pabB (CPA52_09985).
* 4-Amino-4-deoxychorismate => 4-Aminobenzoate. 4-Amino-4-deoxychorismate <=> 4-Aminobenzoate + Pyruvate (R05553, EC 4.1.3.38). Catalysed by 4-amino-4-deoxychorismate lyase: pabC (CPA52_06350).
* THF-polyglutamate <=> THF-polyglutamate. ATP + THF-polyglutamate(n) + L-Glutamate <=> ADP + Orthophosphate + THF-polyglutamate(n+1) (R04241, EC 6.3.2.17). Catalysed by dihydrofolate synthase / folylpolyglutamate synthase: CPA52_04880.

## Modules complete in this genome
* Tetrahydrofolate biosynthesis, GTP => THF (M00126)
* Molybdenum cofactor biosynthesis, GTP => molybdenum cofactor (M00880)
